L-leucine biosynthesis in Geopseudomonas sagittaria

Class: Amino-acid biosynthesis. Proteins placed by automatic annotation (unreviewed entries).

Sub-pathway: L-leucine from 3-methyl-2-oxobutanoate
Step 1 of 4: 2-isopropylmalate synthase (EC 2.3.3.13). Genes: leuA (SAMN05216229_101298, A0A1I5P2V9), leuA (SAMN05216229_101468, A0A1I5PD58)
  3-methyl-2-oxobutanoate + acetyl-CoA + H2O = (2S)-2-isopropylmalate + CoA + H(+) [RHEA:21524]
Step 2 of 4: 3-isopropylmalate dehydratase (EC 4.2.1.33). Genes: leuC (SAMN05216229_11145, A0A1I5VMW4), leuD (SAMN05216229_11146, A0A1I5VNG0)
  (2R,3S)-3-isopropylmalate = (2S)-2-isopropylmalate [RHEA:32287]
Step 3 of 4: 3-isopropylmalate dehydrogenase (EC 1.1.1.85). Genes: leuB (SAMN05216229_11147, A0A1I5VMQ2)
  (2R,3S)-3-isopropylmalate + NAD(+) = 4-methyl-2-oxopentanoate + CO2 + NADH [RHEA:32271]
Step 4 of 4: branched-chain-amino-acid transaminase (EC 2.6.1.42). Genes: ilvE (SAMN05216229_105175, A0A1I5SZX2)
  L-valine + 2-oxoglutarate = 3-methyl-2-oxobutanoate + L-glutamate [RHEA:24813]
  L-leucine + 2-oxoglutarate = 4-methyl-2-oxopentanoate + L-glutamate [RHEA:18321]
  L-isoleucine + 2-oxoglutarate = (S)-3-methyl-2-oxopentanoate + L-glutamate [RHEA:24801]
